Organism: Cloacibacterium normanense NRS-1, genome GCF_003860565.1 (Bacteroidota); 33 of 33 orthologous groups of one pathway present.

- RplA, Ribosomal protein L1 (COG0081): EB819_RS01035 (WP_069799569.1, 230 aa)
- RplB, Ribosomal protein L2 (COG0090): EB819_RS12540 (WP_069800887.1, 273 aa)
- RplC, Ribosomal protein L3 (COG0087): EB819_RS12525 (WP_069800880.1, 208 aa)
- RplD, Ribosomal protein L4 (COG0088): EB819_RS12530 (WP_069800882.1, 209 aa)
- RplE, Ribosomal protein L5 (COG0094): EB819_RS12585 (WP_069800905.1, 183 aa)
- RplF, Ribosomal protein L6P/L9E (COG0097): EB819_RS12600 (WP_069800912.1, 181 aa)
- RplI, Ribosomal protein L9 (COG0359): EB819_RS06385 (WP_069796671.1, 158 aa)
- RplJ, Ribosomal protein L10 (COG0244): EB819_RS01040 (WP_069799567.1, 202 aa)
- RplK, Ribosomal protein L11 (COG0080): EB819_RS01030 (WP_069799571.1, 147 aa)
- RplL, Ribosomal protein L7/L12 (COG0222): EB819_RS01045 (WP_069799565.1, 122 aa)
- RplM, Ribosomal protein L13 (COG0102): EB819_RS00095 (WP_069800991.1, 151 aa)
- RplN, Ribosomal protein L14 (COG0093): EB819_RS12575 (WP_069800901.1, 122 aa)
- RplO, Ribosomal protein L15 (COG0200): EB819_RS12620 (WP_069800920.1, 148 aa)
- RplP, Ribosomal protein L16/L10AE (COG0197): EB819_RS12560 (WP_069800895.1, 141 aa)
- RplQ, Ribosomal protein L17 (COG0203): EB819_RS12660 (WP_069800932.1, 172 aa)
- RplR, Ribosomal protein L18 (COG0256): EB819_RS12605 (WP_069800914.1, 117 aa)
- RplS, Ribosomal protein L19 (COG0335): EB819_RS05595 (WP_069799210.1, 117 aa)
- RplT, Ribosomal protein L20 (COG0292): EB819_RS05720 (WP_069799160.1, 114 aa)
- RplU, Ribosomal protein L21 (COG0261): EB819_RS10660 (WP_069800486.1, 142 aa)
- RplV, Ribosomal protein L22 (COG0091): EB819_RS12550 (WP_069800891.1, 134 aa)
- RplW, Ribosomal protein L23 (COG0089): EB819_RS12535 (WP_069800885.1, 96 aa)
- RplX, Ribosomal protein L24 (COG0198): EB819_RS12580 (WP_069800903.1, 106 aa)
- RplY, Ribosomal protein L25 (general stress protein Ctc) (COG1825): EB819_RS11085 (WP_069799926.1, 213 aa)
- RpmA, Ribosomal protein L27 (COG0211): EB819_RS10665 (WP_069800488.1, 85 aa)
- RpmB, Ribosomal protein L28 (COG0227): EB819_RS00710 (WP_069797241.1, 78 aa)
- RpmC, Ribosomal protein L29 (COG0255): EB819_RS12565 (WP_069800897.1, 61 aa)
- RpmD, Ribosomal protein L30/L7E (COG1841): EB819_RS12615 (WP_069800918.1, 59 aa)
- RpmE, Ribosomal protein L31 (COG0254): EB819_RS09640 (WP_069800586.1, 83 aa)
- RpmF, Ribosomal protein L32 (COG0333): EB819_RS00220 (WP_069797844.1, 66 aa)
- RpmG, Ribosomal protein L33 (COG0267): EB819_RS00715 (WP_039341297.1, 60 aa)
- RpmH, Ribosomal protein L34 (COG0230): EB819_RS00255 (WP_069797858.1, 51 aa)
- RpmI, Ribosomal protein L35 (COG0291): EB819_RS05715 (WP_069799163.1, 65 aa)
- RpmJ, Ribosomal protein L36 (COG0257): EB819_RS12635 (WP_004917354.1, 38 aa)

Pathway or system: Ribosome 50S subunit.
